AGORA2 Rubrobacter xylanophilus DSM 9941: Lipopolysaccharide biosynthesis
Organism: Rubrobacter xylanophilus DSM 9941
3 reactions and 3 genes.

reaction | equation | compartment | EC | gene rule | PMID
D-glycero-D-manno-heptose 1,7-bisphosphate phosphatase | D-Glycero-D-manno-heptose 1,7-bisphosphate + H2O => D-Glycero-D-manno-heptose 1-phosphate + phosphate | cytosol | 3.1.3.82, 3.1.3.83 | RXYL_RS03575 | -
heptosyltransferase II (LPS core synthesis) | ADP-L-glycero-D-manno-heptose + heptosyl-kdo2-lipidA => ADP + H+ + heptosyl-heptosyl-kdo2-lipidA | cytosol | 2.4.1.- | RXYL_RS03545 | -
dTDP-4-dehydrorhamnose reductase, reversible | dTDP-4-dehydro-6-deoxy-L-mannose(2-) + H+ + NADPH <=> dTDP-L-rhamnose + NADP+ | cytosol | 1.1.1.133 | RXYL_RS15510 | -

Genes: RXYL_RS03575, RXYL_RS03545, RXYL_RS15510